Chromatin organisation > nucleosome remodeling > SWR1 chromatin remodeling complex > SWR1/NuA4-complexes shared module
Selaginella moellendorffii, MapMan bin assignment (PLAZA 5.0)

Identifier: 12.4.4.7
Parent bin: Chromatin organisation > nucleosome remodeling > SWR1 chromatin remodeling complex
Child terms with annotated genes: Chromatin organisation > nucleosome remodeling > SWR1 chromatin remodeling complex > SWR1/NuA4-complexes shared module > component ARP4 (1); Chromatin organisation > nucleosome remodeling > SWR1 chromatin remodeling complex > SWR1/NuA4-complexes shared module > component YAF9 (1); Chromatin organisation > nucleosome remodeling > SWR1 chromatin remodeling complex > SWR1/NuA4-complexes shared module > recruitment factor component SWC4 (1)

Chromatin organisation > nucleosome remodeling > SWR1 chromatin remodeling complex > SWR1/NuA4-complexes shared module > component ARP4 (1):
- SMO347G0056

Chromatin organisation > nucleosome remodeling > SWR1 chromatin remodeling complex > SWR1/NuA4-complexes shared module > component YAF9 (1):
- SMO143G0294

Chromatin organisation > nucleosome remodeling > SWR1 chromatin remodeling complex > SWR1/NuA4-complexes shared module > recruitment factor component SWC4 (1):
- SMO244G0096
